MapMan bin: RNA biosynthesis > transcriptional regulation > bZIP  transcription factor superfamily > transcription factor (bZIP)
Species: Tripterygium wilfordii
Database: MapMan bin assignment (PLAZA 5.0)
Identifier: 15.5.4.1
Parent bin: RNA biosynthesis > transcriptional regulation > bZIP  transcription factor superfamily

Genes assigned to this bin (87):
- TWI09G0088
- TWI09G0177
- TWI09G1184
- TWI12G0039
- TWI12G0381
- TWI12G0689
- TWI12G1181
- TWI14G0006
- TWI14G0546
- TWI14G1120
- TWI14G1374
- TWI15G0913
- TWI15G1242
- TWI18G0258
- TWI18G0286
- TWI23G0075
- TWI23G0265
- TWI23G0692
- TWI23G1030
- TWI31G0246
- TWI31G0571
- TWI31G0661
- TWI31G1095
- TWI31G1254
- TWI32G0127
- TWI32G0434
- TWI32G0972
- TWI34G0582
- TWI34G1117
- TWI34G1237
- TWI36G0521
- TWI36G0579
- TWI36G0626
- TWI36G1038
- TWI36G1120
- TWI36G1574
- TWI36G1594
- TWI38G0634
- TWI38G0826
- TWI38G1329
- TWI39G0545
- TWI53G0101
- TWI53G0330
- TWI53G1058
- TWI53G1259
- TWI53G1588
- TWI53G2142
- TWI56G0207
- TWI56G0455
- TWI56G0877
- TWI56G0987
- TWI56G1277
- TWI56G1432
- TWI59G0573
- TWI59G1477
- TWI60G0773
- TWI60G0987
- TWI60G1052
- TWI63G0206
- TWI63G0520
- TWI63G0668
- TWI63G1394
- TWI73G0459
- TWI73G0633
- TWI73G1270
- TWI74G0015
- TWI74G0342
- TWI74G1017
- TWI74G1229
- TWI74G1234
- TWI74G1424
- TWI75G0980
- TWI75G1011
- TWI75G1719
- TWI77G0193
- TWI77G0499
- TWI77G0738
- TWI79G0167
- TWI79G0170
- TWI79G0200
- TWI79G0666
- TWI79G1629
- TWI79G1689
- TWI79G1741
- TWI79G1748
- TWI79G1767
- TWI81G0099
